Pathway: Galactose metabolism - Bartonella taylorii
KEGG pathway btay00052
Organism: Bartonella taylorii (Prokaryotes > Bacteria > Alphaproteobacteria > Bartonella)
The steps and any description are KEGG's general ones. This genome's genes are matched to them by orthology.
Class: Metabolism > Carbohydrate metabolism

[Reactions]
* D-Glucose 1-phosphate <=> UDP-glucose. UTP + D-Glucose 1-phosphate <=> Diphosphate + UDP-glucose (R00289, EC 2.7.7.9). Catalysed by UTP--glucose-1-phosphate uridylyltransferase: galU (LAJ60_07060).
* D-Glucose 1-phosphate <=> alpha-D-Glucose 6-phosphate (R00959, EC 5.4.2.2). Catalysed by phosphoglucomutase: LAJ60_04175.
